S-adenosyl-L-methionine biosynthesis in Aliirhizobium cellulosilyticum

Class: Amino-acid biosynthesis. Proteins placed by automatic annotation (unreviewed entries).

Sub-pathway: S-adenosyl-L-methionine from L-methionine
Step 1 of 1: methionine adenosyltransferase (EC 2.5.1.6). Genes: metK (GGE31_004961, A0A7W6Y6H9)
  L-methionine + ATP + H2O = S-adenosyl-L-methionine + phosphate + diphosphate [RHEA:21080]

Not placed at a step:
Other members. Genes: GGE31_003443 (A0A7W6XCC7)
